Pathway: Tyrosine metabolism - Xenorhabdus doucetiae
KEGG pathway xdo00350
Organism: Xenorhabdus doucetiae (Prokaryotes > Bacteria > Enterobacteria > Xenorhabdus)
Derived from the reference map by orthology, which does not show that the pathway is active here.
Class: Metabolism > Amino acid metabolism

## Homoprotocatechuate degradation, homoprotocatechuate => 2-oxohept-3-enedioate (module M00533, complete in this genome)
1) 3,4-Dihydroxyphenylacetate <=> 2-Hydroxy-5-carboxymethylmuconate semialdehyde. 3,4-Dihydroxyphenylacetate + Oxygen <=> 2-Hydroxy-5-carboxymethylmuconate semialdehyde (R03303, EC 1.13.11.15). Catalysed by 3,4-dihydroxyphenylacetate 2,3-dioxygenase: hpaD (XDD1_1023).
2) 2-Hydroxy-5-carboxymethylmuconate semialdehyde <=> 5-Carboxymethyl-2-hydroxymuconate. 2-Hydroxy-5-carboxymethylmuconate semialdehyde + NAD+ + H2O <=> 5-Carboxymethyl-2-hydroxymuconate + NADH + H+ (R04418, EC 1.2.1.60). Catalysed by 5-carboxymethyl-2-hydroxymuconic-semialdehyde dehydrogenase: hpaE (XDD1_1024).
3) 5-Carboxymethyl-2-hydroxymuconate <=> 5-Carboxy-2-oxohept-3-enedioate (R04379, EC 5.3.3.10). Catalysed by 5-carboxymethyl-2-hydroxymuconate isomerase: hpaF (XDD1_1022).
4) 5-Carboxy-2-oxohept-3-enedioate => 2-Hydroxyhepta-2,4-dienedioate. 5-Carboxy-2-oxohept-3-enedioate <=> 2-Hydroxyhepta-2,4-dienedioate + CO2 (R04380, EC 4.1.1.68). Catalysed by 5-oxopent-3-ene-1,2,5-tricarboxylate decarboxylase / 2-hydroxyhepta-2,4-diene-1,7-dioate isomerase: hpaG2 (XDD1_1025), hpaG1 (XDD1_1026).
5) 2-Hydroxyhepta-2,4-dienedioate <=> 2-Oxohept-3-enedioate. 2-Oxohept-3-enedioate <=> 2-Hydroxyhepta-2,4-dienedioate (R04134, EC 5.3.3.-). Catalysed by 5-oxopent-3-ene-1,2,5-tricarboxylate decarboxylase / 2-hydroxyhepta-2,4-diene-1,7-dioate isomerase: hpaG2, hpaG1.

## Further reactions
L-Tyrosine <=> 3-(4-Hydroxyphenyl)pyruvate. L-Tyrosine + 2-Oxoglutarate <=> 3-(4-Hydroxyphenyl)pyruvate + L-Glutamate (R00734, EC 2.6.1.1, 2.6.1.57, 2.6.1.9). Catalysed by aspartate aminotransferase: aspC (XDD1_1590); histidinol-phosphate aminotransferase: hisC (XDD1_1526); aromatic-amino-acid transaminase: tyrB (XDD1_3230).
3,4-Dihydroxyphenylacetaldehyde => 3,4-Dihydroxyphenylacetate. 3,4-Dihydroxyphenylacetaldehyde + NAD+ + H2O <=> 3,4-Dihydroxyphenylacetate + NADH + H+ (R03300, EC 1.2.1.39). Catalysed by phenylacetaldehyde dehydrogenase: feaB (XDD1_0657).
4-Hydroxyphenylacetaldehyde <=> 4-Hydroxyphenylacetate. 4-Hydroxyphenylacetaldehyde + NAD+ + H2O <=> 4-Hydroxyphenylacetate + NADH + H+ (R02695, EC 1.2.1.39). Catalysed by phenylacetaldehyde dehydrogenase: feaB.
2,5-Dihydroxybenzoate => Maleylpyruvate. 2,5-Dihydroxybenzoate + Oxygen <=> Maleylpyruvate (R02656, EC 1.13.11.4). Catalysed by gentisate 1,2-dioxygenase: XDD1_0583.
4-Hydroxyphenylacetate => 3,4-Dihydroxyphenylacetate. 4-Hydroxyphenylacetate + Oxygen + NADH + H+ <=> 3,4-Dihydroxyphenylacetate + NAD+ + H2O (R02698, EC 1.14.14.9). Catalysed by 4-hydroxyphenylacetate 3-monooxygenase: XDD1_0415, hpaB (XDD1_1013); flavin reductase (NADH): hpaC (XDD1_1012).
2-Hydroxyhepta-2,4-dienedioate => 2,4-Dihydroxyhept-2-enedioate. 2-Hydroxyhepta-2,4-dienedioate + H2O <=> 2,4-Dihydroxyhept-2-enedioate (R06897, EC 4.2.1.-). Catalysed by 2-oxo-hept-3-ene-1,7-dioate hydratase: hpaH (XDD1_1020).
2,4-Dihydroxyhept-2-enedioate => Succinate semialdehyde. Succinate semialdehyde + Pyruvate <=> 2,4-Dihydroxyhept-2-enedioate (R01647, EC 4.1.2.52). Catalysed by 4-hydroxy-2-oxoheptanedioate aldolase: hpaI (XDD1_1019).
Succinate semialdehyde => Succinate. Succinate semialdehyde + NAD+ + H2O <=> Succinate + NADH + H+ (R00713, EC 1.2.1.16). Catalysed by succinate-semialdehyde dehydrogenase / glutarate-semialdehyde dehydrogenase: gabD (XDD1_1021).
Succinate semialdehyde => Succinate. Succinate semialdehyde + NADP+ + H2O <=> Succinate + NADPH + H+ (R00714, EC 1.2.1.16, 1.2.1.79). Catalysed by succinate-semialdehyde dehydrogenase / glutarate-semialdehyde dehydrogenase: gabD.
2-Oxohept-3-enedioate => 2,4-Dihydroxyhept-2-enedioate. 2-Oxohept-3-enedioate + H2O <=> 2,4-Dihydroxyhept-2-enedioate (R04132, EC 4.2.1.-). Catalysed by 2-oxo-hept-3-ene-1,7-dioate hydratase: hpaH.
3-Hydroxyphenylacetate => 3,4-Dihydroxyphenylacetate. 3-Hydroxyphenylacetate + Oxygen + NADH + H+ <=> 3,4-Dihydroxyphenylacetate + NAD+ + H2O (R03299, EC 1.14.14.9). Catalysed by 4-hydroxyphenylacetate 3-monooxygenase: XDD1_0415, hpaB; flavin reductase (NADH): hpaC.
3,4-Dihydroxyphenylethyleneglycol <=> 3,4-Dihydroxymandelaldehyde. 3,4-Dihydroxyphenylethyleneglycol + NAD+ <=> 3,4-Dihydroxymandelaldehyde + NADH + H+ (R04880, EC 1.1.1.1). Catalysed by S-(hydroxymethyl)glutathione dehydrogenase / alcohol dehydrogenase: frmA (XDD1_2291); acetaldehyde dehydrogenase / alcohol dehydrogenase: adhE (XDD1_2236); alcohol dehydrogenase: yiaY (XDD1_1520).

## Modules complete in this genome
Homoprotocatechuate degradation, homoprotocatechuate => 2-oxohept-3-enedioate (M00533)
